One subsystem of EMBL GEMs Turicella otitidis ATCC 51513, a genome-scale metabolic model of Turicella otitidis ATCC 51513: 4 reactions and 1 gene.
The model file names no subsystems; reactions are grouped by the subsystem or pathway that their identifiers have in BiGG, VMH, KEGG or MetaCyc, so a group may be only a fragment of its pathway.

reaction | equation | compartment | EC | gene rule | PMID
DCPDPS | Farnesyl diphosphate + 7 Isopentenyl diphosphate → 7 Diphosphate + (E,E,E,E,E,E,E,Z,Z) Decaprenyl diphosphate | cytosol | - | - | -
UDPDPS2 | Isopentenyl diphosphate + (E,E,E,E,E,E,E,Z,Z) Decaprenyl diphosphate → Diphosphate + Undecaprenyl diphosphate | cytosol | - | WP_004601756.1 | -
Decaprenyl synthase | Farnesyl diphosphate + 7 Isopentenyl diphosphate → 7 Diphosphate + All trans Decaprenyl diphosphate | cytosol | 2.5.1.91 | - | -
Undecaprenyl-diphosphate synthase | Isopentenyl diphosphate + All trans Decaprenyl diphosphate → Diphosphate + Undecaprenyl diphosphate | cytosol | - | WP_004601756.1 | -

Subsystem: Polyprenyl Metabolism